A KEGG organism pathway
Organism: Arsenophonus sp. aPb (Prokaryotes > Bacteria > Enterobacteria > Arsenophonus)
Derived from the reference map by orthology, which does not show that the pathway is active here.
Only part of this genome's gene assignments is listed here.

Reactions
  1-Hydroxymethylnaphthalene => 1-Naphthaldehyde. 1-Hydroxymethylnaphthalene + NAD+ <=> 1-Naphthaldehyde + NADH + H+ (R06917, EC 1.1.1.1). Catalysed by acetaldehyde dehydrogenase / alcohol dehydrogenase: adhE (QE177_07330).
  (2-Naphthyl)methanol => 2-Naphthaldehyde. (2-Naphthyl)methanol + NAD+ <=> 2-Naphthaldehyde + NADH + H+ (R06927, EC 1.1.1.1). Catalysed by acetaldehyde dehydrogenase / alcohol dehydrogenase: adhE.

Name of this pathway: Naphthalene degradation - Arsenophonus sp. aPb
KEGG pathway arse00626
Class: Metabolism > Xenobiotics biodegradation and metabolism
